Abscisate biosynthesis in Ipomoea batatas

Class: Plant hormone biosynthesis. Proteins placed by automatic annotation (unreviewed entries).

Other members. Genes: A0A1L1WGL6
